Halobacterium salinarum NRC-1
=============================

Carbohydrate-active enzymes of this genome, by CAZy family (locus or protein name [GenBank protein]).
Taxonomy ID: 64091
Lineage: cellular organisms; Archaea; Methanobacteriati; Methanobacteriota; Stenosarchaea group; Halobacteria; Halobacteriales; Halobacteriaceae; Halobacterium; Halobacterium salinarum; Halobacterium salinarum NRC-34001
Glycoside Hydrolases (GH) in 2 proteins; GlycosylTransferases (GT) in 20 proteins; Carbohydrate-Binding Modules (CBM) in 3 proteins

GT2
  VNG2065G (Dgs) [AAG20217.1]
  VNG1067G (ExoM) [AAG19470.1]
  Vng1066c [AAG19469.1]
  VNG1062G (RfbQ) [AAG19465.1]
  VNG1053G (Gtl) [AAG19457.1]
  VNG0919G (Gst) [AAG19351.1]
  VNG0318G (Dpg) [AAG18896.1]
  VNG0296H [AAG18879.1]
GT4
  Vng1059c [AAG19463.1]
  Vng0600c [AAG19110.1]
  Vng0598c (probable fragment) [AAG19109.1]
  VNG0410G (RfbU2) [AAG18963.1]
  VNG0062G (Lpb) [AAG18700.1]
  VNG0060G (Lpg) [AAG18698.1]
  VNG0051G (RfbU1) [AAG18689.1]
  VNG_1017H [AAG19431.1]
GT66
  VNG1068G (Tot;STT3) [AAG19471.1]
  VNG_0005H [AAG18648.1]
GT75
  Vng0925c (fragment) [AAG19356.1]
GT81
  VNG0271C [AAG18863.1]
CBM5
  Vng0819c [AAG19276.1]
CBM5+GH18
  Vng0818c [AAG19275.1]
  chitinase (ChiN1;Chi;VNG_0816G;Vng0816g) [AAG19274.1]